GMP biosynthesis in Thioclava atlantica

Class: Purine metabolism. Proteins placed by automatic annotation (unreviewed entries).

Sub-pathway: GMP from XMP (L-Gln route)
Step 1 of 1: GMP synthase (glutamine-hydrolyzing) (EC 6.3.5.2). Genes: guaA (DW2_08152, A0A085TXD9)
  XMP + L-glutamine + ATP + H2O = GMP + L-glutamate + AMP + diphosphate + 2 H(+) [RHEA:11680]
